# RNA biosynthesis > RNA polymerase II-dependent transcription > transcription initiation > TFIIe basal transcription factor heterodimer > subunit beta

Organism: Zostera marina
Source: MapMan bin assignment (PLAZA 5.0)

Genes assigned to this bin (2):
- Zosma01g40000
- Zosma03g22190

Identifier: 15.3.3.3.2
Parent bin: RNA biosynthesis > RNA polymerase II-dependent transcription > transcription initiation > TFIIe basal transcription factor heterodimer
